AMP biosynthesis via de novo pathway in Polioptila caerulea

Class: Purine metabolism. Proteins placed by automatic annotation (unreviewed entries).

Sub-pathway: AMP from IMP
Step 1 of 2: adenylosuccinate synthase (EC 6.3.4.4). Genes: Adss (POLCAE_R09911, A0A7K5EPN6)
  IMP + L-aspartate + GTP = N(6)-(1,2-dicarboxyethyl)-AMP + GDP + phosphate + 2 H(+) [RHEA:15753]
Step 2 of 2: adenylosuccinate lyase (EC 4.3.2.2). Genes: Adsl (POLCAE_R03505, A0A7K5E4U4)
  (2S)-2-[5-amino-1-(5-phospho-beta-D-ribosyl)imidazole-4-carboxamido]succinate = 5-amino-1-(5-phospho-beta-D-ribosyl)imidazole-4-carboxamide + fumarate [RHEA:23920]
  N(6)-(1,2-dicarboxyethyl)-AMP = fumarate + AMP [RHEA:16853]
